Organism: Vaccinium macrocarpon
Source: MapMan bin assignment (PLAZA 5.0)

D-galactokinase (2):
vmacro15172, vmacro07948

MapMan bin: Carbohydrate metabolism > galactose metabolism
Identifier: 3.7
Parent bin: Carbohydrate metabolism
Child terms with annotated genes: Carbohydrate metabolism > galactose metabolism > D-galactokinase (2)
